Valine, leucine and isoleucine degradation - Blautia parvula
KEGG pathway blar00280
Organism: Blautia parvula (Prokaryotes > Bacteria > Clostridia > Blautia)
Genes are placed on KEGG's reference pathway by orthology. The organism may not use every step.
Class: Metabolism > Amino acid metabolism

[Reactions]
  L-Leucine <=> 4-Methyl-2-oxopentanoate. L-Leucine + 2-Oxoglutarate <=> 4-Methyl-2-oxopentanoate + L-Glutamate (R01090, EC 2.6.1.42). Catalysed by branched-chain amino acid aminotransferase: LC508_13315.
  (S)-Methylmalonate semialdehyde => Methylmalonate. (S)-Methylmalonate semialdehyde + NAD+ + H2O <=> Methylmalonate + NADH + H+ (R03869, EC 1.2.1.3). Catalysed by aldehyde dehydrogenase (NAD+): LC508_07505.
  L-Valine <=> 3-Methyl-2-oxobutanoic acid. L-Valine + 2-Oxoglutarate <=> 3-Methyl-2-oxobutanoic acid + L-Glutamate (R01214, EC 2.6.1.42). Catalysed by branched-chain amino acid aminotransferase: LC508_13315.
  2-Methyl-3-oxopropanoate => Propanoyl-CoA. 2-Methyl-3-oxopropanoate + CoA + NAD+ <=> Propanoyl-CoA + CO2 + NADH + H+ (R00922, EC 1.2.1.27). Catalysed by malonate-semialdehyde dehydrogenase (acetylating) / methylmalonate-semialdehyde dehydrogenase: LC508_09700.
  L-Isoleucine <=> (S)-3-Methyl-2-oxopentanoic acid. L-Isoleucine + 2-Oxoglutarate <=> (S)-3-Methyl-2-oxopentanoic acid + L-Glutamate (R02199, EC 2.6.1.42). Catalysed by branched-chain amino acid aminotransferase: LC508_13315.
